Terpenoid backbone biosynthesis in Criibacterium bergeronii
Subsystem of 1871336.13 (emmamglass/ProbioticsAndWomensHealth), a genome-scale metabolic model of Criibacterium bergeronii. It holds 11 reactions and 9 genes.
The model file names no subsystems; reactions are grouped by the subsystem or pathway that their identifiers have in BiGG, VMH, KEGG or MetaCyc, so a group may be only a fragment of its pathway.
Identifiers like cst:CLOST_1696 are KEGG genes, often of other species, which seem to stand in for this genome's matching genes.

- 2-C-methyl-D-erythritol2-4-cyclodiphosphate + 2 Reducedferredoxin + 2 H+ <=> 1-Hydroxy-2-methyl-2-butenyl 4-diphosphate + 2 Oxidizedferredoxin + H2O in the cytosol. (E)-4-hydroxy-3-methylbut-2-en-1-yl-diphosphate:oxidized ferredoxin (EC 1.17.7.1), encoded by cst:CLOST_1696.
- NADH + H+ + 1-Hydroxy-2-methyl-2-butenyl 4-diphosphate => H2O + NAD + DMAPP in the cytosol. (E)-4-hydroxy-3-methylbut-2-en-1-yl diphosphate reductase (EC 1.17.1.2), encoded by piv:NCTC13079_00754 or psor:RSJ16_09620.
- DMAPP + Isopentenyldiphosphate => PPi + H+ + Geranyldiphosphate in the cytosol. (2E,6E)-farnesyl diphosphate synthetase (EC 2.5.1.1), encoded by crs:FQB35_07075.
- Geranyldiphosphate + Isopentenyldiphosphate => PPi + H+ + Farnesyldiphosphate in the cytosol. (2E,6E)-farnesyl diphosphate synthase (EC 2.5.1.10), encoded by crs:FQB35_07075.
- 4 Isopentenyldiphosphate + Farnesyldiphosphate => all-trans-Heptaprenyl diphosphate + 4 PPi + 4 H+ in the cytosol. Heppp Synthase (EC 2.5.1.30), encoded by cst:CLOST_0602.
- Isopentenyldiphosphate + Farnesyldiphosphate => Geranylgeranyl diphosphate + PPi + H+ in the cytosol. Trans,Trans-Farnesyl-Diphosphate:Isopentenyl-Diphosphate Farnesyltranstransferase (EC 2.5.1.29), encoded by crs:FQB35_07075.
- NADPH + H+ + 1-Hydroxy-2-methyl-2-butenyl 4-diphosphate => H2O + NADP + Isopentenyldiphosphate in the cytosol. (E)-4-hydroxy-3-methylbut-2-en-1-yl diphosphate reductase (EC 1.17.1.2), encoded by piv:NCTC13079_00754 or psor:RSJ16_09620.
- trans,trans,cis-Geranylgeranyl diphosphate + 7 Isopentenyldiphosphate => 7 PPi + 7 H+ + Bactoprenyl diphosphate in the cytosol. Di-Trans,Poly-Cis-Decaprenyl-Diphosphate:Isopentenyl-Diphosphate (EC 2.5.1.31), encoded by clt:CM240_1714.
- CMP + 2-C-methyl-D-erythritol2-4-cyclodiphosphate => 2-phospho-4--cytidine5-diphospho-2-C-methyl-D-erythritol in the cytosol. 2-C-methyl-D-erythritol 2,4-cyclodiphosphate synthase (EC 4.6.1.12), encoded by cazo:G3A45_07640.
- 4--cytidine5-diphospho-2-C-methyl-D-erythritol + ATP <=> ADP + H+ + 2-phospho-4--cytidine5-diphospho-2-C-methyl-D-erythritol in the cytosol. Cdp-Me Kinase (EC 2.7.1.148), encoded by tki:TKV_c22910.
- 2-C-methyl-D-erythritol4-phosphate + NADP <=> NADPH + H+ + 1-deoxy-D-xylulose5-phosphate in the cytosol. 1-Deoxy-D-xylulose-5-phosphate isomeroreductase (EC 1.1.1.267), encoded by cdf:CD630_21300.

Genes: cst:CLOST_1696, cazo:G3A45_07640, cst:CLOST_0602, clt:CM240_1714, crs:FQB35_07075, piv:NCTC13079_00754, psor:RSJ16_09620, tki:TKV_c22910, cdf:CD630_21300